Prupe.5G194600 targets (part 2 of 2)
Prunus persica, PlantRegMap

Method: promoter scan with the factor's binding motif, no further support

Genes with the motif in their promoter, continued:
Prupe.2G036000, Prupe.2G057100, Prupe.4G266000, Prupe.1G511400, Prupe.1G168100, Prupe.3G292000, Prupe.1G304300, Prupe.4G189200, Prupe.8G239200, Prupe.6G330700, Prupe.4G068100, Prupe.7G138200, Prupe.3G196300, Prupe.4G111900, Prupe.1G324400, Prupe.3G030100, Prupe.8G030500, Prupe.3G215600, Prupe.1G001100, Prupe.1G279400, Prupe.2G100400, Prupe.1G180500, Prupe.8G016600, Prupe.6G311200, Prupe.1G462800,
Prupe.6G251400, Prupe.2G079700, Prupe.3G254100, Prupe.4G170700, Prupe.6G147600, Prupe.4G197300, Prupe.3G174600, Prupe.8G147600, Prupe.6G288000, Prupe.6G117500, Prupe.2G193000, Prupe.4G104000, Prupe.2G241400, Prupe.2G127300, Prupe.4G162600, Prupe.3G103200, Prupe.7G021100, Prupe.1G290100, Prupe.6G110500, Prupe.1G322300, Prupe.4G139700, Prupe.3G301200, Prupe.7G236100, Prupe.3G198700, Prupe.8G197500,
Prupe.2G069100, Prupe.3G131500, Prupe.1G503200, Prupe.6G191000, Prupe.2G327600, Prupe.1G470700, Prupe.1G484400, Prupe.3G304000, Prupe.8G231500, Prupe.8G146800, Prupe.6G031100, Prupe.3G254500, Prupe.4G017500, Prupe.4G245000, Prupe.8G184300, Prupe.1G117000, Prupe.3G022600, Prupe.7G011800, Prupe.4G240400, Prupe.6G139800, Prupe.6G120300, Prupe.7G172700, Prupe.5G016400, Prupe.4G081300, Prupe.3G250600,
Prupe.6G271400, Prupe.1G246600, Prupe.3G108200, Prupe.1G194700, Prupe.2G083700, Prupe.8G042000, Prupe.6G014100, Prupe.8G126800, Prupe.7G145900, Prupe.3G205600, Prupe.1G105800, Prupe.1G203900, Prupe.4G066300, Prupe.3G191500, Prupe.2G108500, Prupe.4G198800, Prupe.7G095200, Prupe.8G016500, Prupe.1G142500, Prupe.4G059700, Prupe.1G008100, Prupe.7G169000, Prupe.2G196700, Prupe.2G250600, Prupe.4G280200,
Prupe.3G297400, Prupe.6G008500, Prupe.1G182500, Prupe.7G264100, Prupe.3G233000, Prupe.5G201200, Prupe.6G175200, Prupe.7G113200, Prupe.7G224200, Prupe.5G207300, Prupe.1G034700, Prupe.6G112000, Prupe.8G146400, Prupe.1G228700, Prupe.1G262500, Prupe.6G325800, Prupe.2G132400, Prupe.5G017100, Prupe.3G223100, Prupe.3G017900, Prupe.1G233300, Prupe.3G074500, Prupe.1G046400, Prupe.3G305800, Prupe.1G181300,
Prupe.6G292000, Prupe.1G513700, Prupe.1G107200, Prupe.8G152200, Prupe.2G032300, Prupe.1G574800, Prupe.7G109200, Prupe.1G117500, Prupe.4G261200, Prupe.1G134100, Prupe.3G221600, Prupe.8G001100, Prupe.1G232400, Prupe.6G027100, Prupe.1G535500, Prupe.3G189600, Prupe.8G054800, Prupe.8G038700, Prupe.1G376400, Prupe.4G013600, Prupe.4G069700, Prupe.3G067800, Prupe.3G254300, Prupe.1G342900, Prupe.2G064100,
Prupe.2G113500, Prupe.6G268100, Prupe.6G137400, Prupe.2G039900, Prupe.5G059800, Prupe.6G144700, Prupe.4G083900, Prupe.7G024900, Prupe.8G230700, Prupe.1G264100, Prupe.3G152500, Prupe.2G288800, Prupe.4G004500, Prupe.7G235200, Prupe.2G229200, Prupe.3G127000, Prupe.1G486800, Prupe.6G110900, Prupe.1G165300, Prupe.1G286300, Prupe.8G145800, Prupe.2G003900, Prupe.2G037600, Prupe.1G497200, Prupe.2G271900,
Prupe.1G406900, Prupe.5G093000, Prupe.7G018700, Prupe.3G075000, Prupe.8G094600, Prupe.7G022600, Prupe.6G123000, Prupe.6G011700, Prupe.6G254500, Prupe.2G216600, Prupe.1G078000, Prupe.3G065400, Prupe.5G035200, Prupe.1G327900, Prupe.1G359700, Prupe.1G046300, Prupe.3G293300, Prupe.8G227900, Prupe.1G160000, Prupe.8G203600, Prupe.4G191100, Prupe.1G474600, Prupe.1G209000, Prupe.4G227000, Prupe.5G059600,
Prupe.1G103600, Prupe.1G460400, Prupe.6G032800, Prupe.7G187000, Prupe.2G130400, Prupe.1G010500, Prupe.1G013100, Prupe.5G037800, Prupe.6G223300, Prupe.4G046700, Prupe.3G210000, Prupe.3G162300, Prupe.6G180900, Prupe.2G285800, Prupe.2G267900, Prupe.7G108200, Prupe.4G215200, Prupe.3G305300, Prupe.4G046000, Prupe.7G118400, Prupe.6G225500, Prupe.6G199400, Prupe.7G230400, Prupe.6G151300, Prupe.3G259200,
Prupe.4G149200, Prupe.1G583200, Prupe.1G436100, Prupe.2G130100, Prupe.1G295400, Prupe.3G211800, Prupe.6G250200, Prupe.7G265300, Prupe.3G086200, Prupe.1G345600, Prupe.3G290900, Prupe.3G228400, Prupe.6G266100, Prupe.6G289700, Prupe.7G244300, Prupe.1G149400, Prupe.6G151800, Prupe.3G308100, Prupe.1G163800, Prupe.1G121000, Prupe.4G084400, Prupe.1G286800, Prupe.5G175900, Prupe.4G084300, Prupe.7G205200,
Prupe.8G067900, Prupe.8G076200, Prupe.1G182400, Prupe.1G142300, Prupe.3G005200, Prupe.1G534400, Prupe.7G269500, Prupe.1G139700, Prupe.3G198400, Prupe.1G515400, Prupe.2G177200, Prupe.5G040200, Prupe.2G046900, Prupe.4G022900, Prupe.1G446200, Prupe.5G126300, Prupe.2G063500, Prupe.3G182900, Prupe.1G384500, Prupe.8G167900, Prupe.6G204100, Prupe.6G143600, Prupe.8G038400, Prupe.2G192900, Prupe.1G572200,
Prupe.8G050900, Prupe.5G235400, Prupe.4G248300, Prupe.8G020000, Prupe.7G177200, Prupe.5G105600, Prupe.8G084600, Prupe.1G145900, Prupe.1G447100, Prupe.2G287900, Prupe.3G255400, Prupe.8G204600, Prupe.4G227800, Prupe.4G044700, Prupe.7G156800, Prupe.2G004400, Prupe.1G412700, Prupe.2G131700, Prupe.7G238800, Prupe.3G045100, Prupe.7G049900, Prupe.8G199600, Prupe.4G029500, Prupe.1G045200, Prupe.1G248700,
Prupe.1G217000, Prupe.7G271300, Prupe.2G112200, Prupe.8G075200, Prupe.8G207900, Prupe.7G254800, Prupe.6G259700, Prupe.6G276500, Prupe.2G162700, Prupe.7G021900, Prupe.2G089400, Prupe.1G417600, Prupe.2G017400, Prupe.3G022500, Prupe.2G282200, Prupe.2G262800, Prupe.2G292000, Prupe.8G114200, Prupe.5G199100, Prupe.6G170900, Prupe.2G283800, Prupe.5G243800, Prupe.1G339200, Prupe.6G131500, Prupe.7G234600,
Prupe.5G205300, Prupe.1G483000, Prupe.5G217400, Prupe.7G101100, Prupe.1G493100, Prupe.1G585800, Prupe.6G250800, Prupe.3G174500, Prupe.1G375300, Prupe.2G307000, Prupe.1G454300, Prupe.7G005200, Prupe.4G135900, Prupe.7G053700, Prupe.1G460700, Prupe.2G308700, Prupe.1G438500, Prupe.1G223900, Prupe.6G200100, Prupe.3G098900, Prupe.4G236100, Prupe.2G320300, Prupe.3G143800, Prupe.6G346100, Prupe.5G225100,
Prupe.6G220300, Prupe.4G184000, Prupe.1G154700, Prupe.8G155700, Prupe.5G112800, Prupe.8G263200, Prupe.1G066900, Prupe.6G051900, Prupe.2G191900, Prupe.4G179400, Prupe.2G123400, Prupe.6G183500, Prupe.7G078000, Prupe.2G268900, Prupe.1G013000, Prupe.1G264200, Prupe.2G095400, Prupe.8G006200, Prupe.1G556100, Prupe.3G231800, Prupe.2G123200, Prupe.8G211000, Prupe.1G353500, Prupe.6G200300, Prupe.6G273100,
Prupe.7G018800, Prupe.3G070300, Prupe.3G017200, Prupe.5G167300, Prupe.1G489700, Prupe.2G323400, Prupe.2G119700, Prupe.7G214300, Prupe.3G263100, Prupe.3G044600, Prupe.6G083100, Prupe.4G048600, Prupe.2G028900, Prupe.4G280800, Prupe.1G372300, Prupe.4G072400, Prupe.7G178800, Prupe.6G181200, Prupe.1G537300, Prupe.1G096900, Prupe.1G481900, Prupe.5G039900, Prupe.2G117900, Prupe.1G232300, Prupe.4G003100,
Prupe.1G468900, Prupe.1G543900, Prupe.1G454000, Prupe.1G514600, Prupe.7G234700, Prupe.3G096400, Prupe.7G224600, Prupe.2G049300, Prupe.8G211400, Prupe.4G039300, Prupe.4G053600, Prupe.1G217600, Prupe.2G283500, Prupe.3G098200, Prupe.5G009000, Prupe.4G182100, Prupe.1G193800, Prupe.2G217100, Prupe.3G013900, Prupe.5G238500, Prupe.2G121800, Prupe.3G237000, Prupe.2G149400, Prupe.4G155000, Prupe.3G025400,
Prupe.4G271900, Prupe.3G065800, Prupe.1G148900, Prupe.2G177600, Prupe.1G174400, Prupe.2G225500, Prupe.7G005900, Prupe.3G191400, Prupe.6G226600, Prupe.3G015400, Prupe.6G142800, Prupe.7G139500, Prupe.8G272100, Prupe.7G157800, Prupe.4G266500, Prupe.1G330300, Prupe.2G176100, Prupe.2G153600, Prupe.6G311800, Prupe.1G232700, Prupe.3G079600, Prupe.1G114800, Prupe.6G221100, Prupe.4G126700, Prupe.3G216200,
Prupe.2G069800, Prupe.1G442800, Prupe.5G032400, Prupe.2G255000, Prupe.1G215900, Prupe.1G504100, Prupe.1G054200, Prupe.2G211500, Prupe.4G009400, Prupe.5G126900, Prupe.1G445000, Prupe.1G054700, Prupe.4G245700, Prupe.7G023400, Prupe.1G503600, Prupe.1G560000, Prupe.2G261200, Prupe.5G229500, Prupe.1G069900, Prupe.3G276800, Prupe.5G141900, Prupe.6G278300, Prupe.1G198300, Prupe.1G371200, Prupe.1G114400,
Prupe.8G001000, Prupe.4G225100, Prupe.1G213900, Prupe.3G219600, Prupe.2G130700, Prupe.2G031100, Prupe.1G327800, Prupe.1G363200, Prupe.7G028800, Prupe.1G549800, Prupe.5G242000, Prupe.1G071800, Prupe.1G036700, Prupe.8G085700, Prupe.4G145600, Prupe.7G235800, Prupe.1G409800, Prupe.4G220300, Prupe.4G097900, Prupe.1G575500, Prupe.7G268100, Prupe.4G228600, Prupe.1G040600, Prupe.3G114900, Prupe.1G416500,
Prupe.1G234900, Prupe.1G469000, Prupe.6G339000, Prupe.7G130700, Prupe.5G055100, Prupe.7G015900, Prupe.1G549000, Prupe.7G145200, Prupe.2G226500, Prupe.6G302100, Prupe.6G291700, Prupe.8G059400, Prupe.5G148800, Prupe.3G314900, Prupe.4G167100, Prupe.5G080200, Prupe.4G239500, Prupe.8G027900, Prupe.3G152000, Prupe.7G121700, Prupe.4G152600, Prupe.7G070200, Prupe.8G104400, Prupe.2G253500, Prupe.3G121400,
Prupe.2G171200, Prupe.2G304300, Prupe.3G282900, Prupe.5G196600, Prupe.6G300500, Prupe.3G286600, Prupe.6G222700, Prupe.6G343500, Prupe.5G115400, Prupe.6G340300, Prupe.2G206800, Prupe.4G268400, Prupe.7G256500, Prupe.8G203100, Prupe.2G305500, Prupe.7G191600, Prupe.3G218900, Prupe.2G179100, Prupe.7G089100, Prupe.1G209800, Prupe.3G305600, Prupe.1G195800, Prupe.5G205400, Prupe.2G213900, Prupe.3G066500,
Prupe.7G158900, Prupe.3G220300, Prupe.5G014100, Prupe.1G281600, Prupe.1G453100, Prupe.2G214700, Prupe.2G141500, Prupe.1G435300, Prupe.1G147200, Prupe.6G001500, Prupe.1G273400, Prupe.6G048800, Prupe.8G013000, Prupe.8G240000, Prupe.8G022000, Prupe.5G111600, Prupe.5G085300, Prupe.7G221700, Prupe.1G431500, Prupe.6G041000, Prupe.3G163800, Prupe.7G140000, Prupe.1G483900, Prupe.1G535000, Prupe.8G127100,
Prupe.7G144200, Prupe.2G268500, Prupe.8G069300, Prupe.2G173100, Prupe.4G259800, Prupe.3G061400, Prupe.4G179600, Prupe.5G130100, Prupe.3G114500, Prupe.8G259700, Prupe.6G221900, Prupe.8G210700, Prupe.4G043600, Prupe.3G138400, Prupe.5G228900, Prupe.2G036400, Prupe.8G033300, Prupe.4G049900, Prupe.1G003600, Prupe.3G097100, Prupe.7G081000, Prupe.8G236600, Prupe.2G301000, Prupe.6G204200, Prupe.1G236100,
Prupe.6G186800, Prupe.8G209300, Prupe.2G008900, Prupe.7G079600, Prupe.3G052000, Prupe.2G246500, Prupe.7G095700, Prupe.8G123400, Prupe.1G287200, Prupe.6G314100, Prupe.3G313100, Prupe.8G014000, Prupe.6G191200, Prupe.8G095800, Prupe.1G147900, Prupe.6G106600, Prupe.6G306800, Prupe.1G382800, Prupe.7G100400, Prupe.1G009100, Prupe.1G172800, Prupe.2G017500, Prupe.1G467200, Prupe.1G553400, Prupe.1G480400,
Prupe.2G132700, Prupe.6G093900, Prupe.6G297500, Prupe.1G419400, Prupe.1G181200, Prupe.5G038100, Prupe.2G164400, Prupe.1G322100, Prupe.1G036800, Prupe.3G050700, Prupe.1G050400, Prupe.4G065400, Prupe.1G032300, Prupe.1G181800, Prupe.3G000300, Prupe.2G024500, Prupe.4G130500, Prupe.2G268800, Prupe.3G001500, Prupe.6G196000, Prupe.7G168000, Prupe.2G248700, Prupe.3G098500, Prupe.2G038100, Prupe.2G210800,
Prupe.2G061000, Prupe.7G164500, Prupe.1G581000, Prupe.3G282400, Prupe.1G403600, Prupe.7G209200, Prupe.6G012600, Prupe.1G570000, Prupe.8G051200, Prupe.1G412000, Prupe.6G130800, Prupe.1G167200, Prupe.4G082500, Prupe.6G320000, Prupe.8G045900, Prupe.6G249900, Prupe.7G160800, Prupe.6G089700, Prupe.1G091600, Prupe.1G439200, Prupe.4G212500, Prupe.5G000800, Prupe.7G116600, Prupe.3G152400, Prupe.6G338200,
Prupe.1G329700, Prupe.1G528500, Prupe.8G227600, Prupe.1G111700, Prupe.2G163900, Prupe.1G547100, Prupe.6G305800, Prupe.6G168300, Prupe.3G195100, Prupe.2G125300, Prupe.6G218600, Prupe.1G321000, Prupe.2G145700, Prupe.5G089200, Prupe.6G359000, Prupe.8G115700, Prupe.8G218100, Prupe.1G110200, Prupe.5G074300, Prupe.2G176700, Prupe.7G215200, Prupe.1G394600, Prupe.3G310300, Prupe.4G216000, Prupe.4G117000,
Prupe.3G259400, Prupe.2G137000, Prupe.1G061900, Prupe.6G061200, Prupe.8G065000, Prupe.4G196300, Prupe.3G186500, Prupe.1G347400, Prupe.4G113800, Prupe.2G306200, Prupe.1G108800, Prupe.6G038100, Prupe.1G215200, Prupe.1G463700, Prupe.6G014200, Prupe.6G341600, Prupe.3G149100, Prupe.1G499300, Prupe.2G128100, Prupe.I002100, Prupe.1G097900, Prupe.1G487900, Prupe.1G179500, Prupe.1G556900, Prupe.1G333400,
Prupe.7G185400, Prupe.6G108700, Prupe.2G053800, Prupe.2G106800, Prupe.5G045200, Prupe.1G023000, Prupe.4G270100, Prupe.6G310400, Prupe.2G281700, Prupe.8G130800, Prupe.8G193000, Prupe.2G234900, Prupe.6G010900, Prupe.4G177400, Prupe.4G286400, Prupe.6G102100, Prupe.1G343000, Prupe.5G039800, Prupe.4G137700, Prupe.1G413900, Prupe.1G325700, Prupe.1G189300, Prupe.4G272800, Prupe.1G030800, Prupe.6G011900,
Prupe.4G216900, Prupe.2G291000, Prupe.7G059100, Prupe.1G420800, Prupe.6G040000, Prupe.5G032900, Prupe.8G269700, Prupe.8G054600, Prupe.4G116900, Prupe.6G192500, Prupe.4G160200, Prupe.3G127600, Prupe.6G137000, Prupe.6G122700, Prupe.4G079500, Prupe.3G065700, Prupe.2G202400, Prupe.1G306600, Prupe.6G236500, Prupe.3G159600, Prupe.6G331300, Prupe.4G010800, Prupe.3G110900, Prupe.1G229800, Prupe.7G093100,
Prupe.6G224800, Prupe.5G010200, Prupe.2G225400, Prupe.1G339600, Prupe.2G194900, Prupe.2G119400, Prupe.2G291800, Prupe.2G033300, Prupe.5G098800, Prupe.8G068000, Prupe.7G225700, Prupe.7G165200, Prupe.5G175200, Prupe.6G257100, Prupe.4G241700, Prupe.8G254900, Prupe.1G442900, Prupe.7G212300, Prupe.8G186600, Prupe.1G019100, Prupe.1G195300, Prupe.6G198700, Prupe.1G356100, Prupe.1G084700, Prupe.3G275600,
Prupe.4G027800, Prupe.4G217800, Prupe.1G467900, Prupe.7G264400, Prupe.1G452900, Prupe.3G305400, Prupe.1G009600, Prupe.8G203500, Prupe.5G160700, Prupe.1G253000, Prupe.1G227600, Prupe.7G022000, Prupe.1G326200, Prupe.1G545500, Prupe.1G131100, Prupe.3G217900, Prupe.7G056900, Prupe.2G000300, Prupe.2G130500, Prupe.5G028600, Prupe.4G070500, Prupe.5G147600, Prupe.2G250500, Prupe.1G084200, Prupe.1G344700,
Prupe.2G109400, Prupe.1G138700, Prupe.4G261400, Prupe.7G166000, Prupe.5G134300, Prupe.4G000800, Prupe.7G197100, Prupe.7G110700, Prupe.5G111500, Prupe.7G212100, Prupe.6G155100, Prupe.3G258200, Prupe.1G278800, Prupe.8G023100, Prupe.2G117000, Prupe.3G271300, Prupe.2G051500, Prupe.7G255700, Prupe.5G188000, Prupe.6G030900, Prupe.5G171300, Prupe.8G165200, Prupe.3G040000, Prupe.7G083000, Prupe.5G090900,
Prupe.6G314400, Prupe.6G059800, Prupe.7G191400, Prupe.4G288200, Prupe.2G288000, Prupe.2G122800, Prupe.3G157100, Prupe.4G256500, Prupe.1G261600, Prupe.1G336200, Prupe.5G179300, Prupe.1G345900, Prupe.8G024900, Prupe.1G516800, Prupe.2G126900, Prupe.1G209600, Prupe.2G153100, Prupe.1G008900, Prupe.7G018500, Prupe.6G204700, Prupe.3G105200, Prupe.2G324600, Prupe.7G163100, Prupe.2G264700, Prupe.8G255800,
Prupe.1G146800, Prupe.2G330300, Prupe.5G176100, Prupe.2G248300, Prupe.4G007100, Prupe.4G072000, Prupe.4G167600, Prupe.8G129300, Prupe.2G114200, Prupe.1G174100, Prupe.5G095500, Prupe.1G530900, Prupe.4G083400, Prupe.1G042900, Prupe.5G041500, Prupe.6G221300, Prupe.1G119500, Prupe.1G421600, Prupe.4G274200, Prupe.3G119500, Prupe.5G137400, Prupe.6G088000, Prupe.4G108000, Prupe.1G203000, Prupe.2G320400,
Prupe.3G057700, Prupe.2G049000, Prupe.6G239000, Prupe.1G558900, Prupe.3G159900, Prupe.8G107600, Prupe.1G470600, Prupe.1G557800, Prupe.3G269700, Prupe.2G074500, Prupe.6G183600, Prupe.8G245100, Prupe.4G258500, Prupe.1G236800, Prupe.2G151200, Prupe.6G214300, Prupe.2G242000, Prupe.5G033000, Prupe.8G212400, Prupe.1G405800, Prupe.3G204500, Prupe.1G423100, Prupe.6G239200, Prupe.4G042200, Prupe.4G146200,
Prupe.1G262100, Prupe.1G040900, Prupe.6G336800, Prupe.1G197900, Prupe.7G221100, Prupe.7G069200, Prupe.6G000900, Prupe.1G274000, Prupe.7G133600, Prupe.1G137700, Prupe.7G063700, Prupe.5G099200, Prupe.3G215400, Prupe.2G091600, Prupe.4G192600, Prupe.4G055000, Prupe.1G152400, Prupe.6G184400, Prupe.4G098300, Prupe.2G106600, Prupe.2G045700, Prupe.6G196700, Prupe.2G200900, Prupe.4G148900, Prupe.2G047700,
Prupe.5G193000, Prupe.3G287700, Prupe.8G056700, Prupe.3G309000, Prupe.3G240500, Prupe.4G202400, Prupe.2G076300, Prupe.5G030600, Prupe.1G426600, Prupe.2G210100, Prupe.2G182500, Prupe.1G378500, Prupe.2G287200, Prupe.7G081100, Prupe.6G236600, Prupe.5G113200, Prupe.6G142500, Prupe.1G063300, Prupe.3G010800, Prupe.4G122200, Prupe.3G002100, Prupe.6G345600, Prupe.3G305900, Prupe.3G248600, Prupe.1G130700,
Prupe.1G369400, Prupe.3G075400, Prupe.5G080400, Prupe.4G221600, Prupe.1G557900, Prupe.1G048800, Prupe.4G054200, Prupe.3G025300, Prupe.8G111500, Prupe.6G209500, Prupe.3G184100, Prupe.8G134500, Prupe.1G255100, Prupe.2G252400, Prupe.3G081000, Prupe.4G232000, Prupe.1G299600, Prupe.5G145200, Prupe.1G398100, Prupe.5G001700, Prupe.7G049600, Prupe.5G219000, Prupe.1G371400, Prupe.5G099800, Prupe.3G138700,
Prupe.3G227100, Prupe.3G144900, Prupe.8G000400, Prupe.6G312600, Prupe.2G206700, Prupe.4G257400, Prupe.1G177100, Prupe.1G239400, Prupe.1G475100, Prupe.1G533300, Prupe.3G271800, Prupe.4G078900, Prupe.3G003200, Prupe.3G036700, Prupe.5G202300, Prupe.7G035700, Prupe.5G120100, Prupe.8G011100, Prupe.6G161000, Prupe.7G021200, Prupe.2G145900, Prupe.1G554400, Prupe.2G162500, Prupe.2G252500, Prupe.2G180600,
Prupe.2G212900, Prupe.5G016000, Prupe.6G162800, Prupe.3G157800, Prupe.4G040900, Prupe.3G168500, Prupe.7G188800, Prupe.7G264300, Prupe.5G001000, Prupe.2G266800, Prupe.5G060700, Prupe.6G276000, Prupe.3G310100, Prupe.4G209300, Prupe.5G079600, Prupe.4G269300, Prupe.1G540000, Prupe.6G010300, Prupe.3G252200, Prupe.8G128100, Prupe.4G163000, Prupe.7G256900, Prupe.1G334600, Prupe.6G271300, Prupe.4G104800,
Prupe.7G211000, Prupe.2G067800, Prupe.2G007200, Prupe.1G374800, Prupe.8G116300, Prupe.2G252800, Prupe.4G110500, Prupe.1G396200, Prupe.8G195000, Prupe.2G180100, Prupe.7G062600, Prupe.3G018400, Prupe.2G032700, Prupe.6G170300, Prupe.8G029400, Prupe.8G030200, Prupe.4G023400, Prupe.7G131200, Prupe.4G141000, Prupe.1G288800, Prupe.5G178900, Prupe.7G206700, Prupe.3G126500, Prupe.4G202300, Prupe.3G188100,
Prupe.1G389000, Prupe.1G150000, Prupe.6G263900, Prupe.6G352700, Prupe.6G033200, Prupe.3G035000, Prupe.4G079600, Prupe.8G089700, Prupe.1G140000, Prupe.3G218000, Prupe.1G561700, Prupe.4G062300, Prupe.1G220200, Prupe.4G286300, Prupe.3G205400, Prupe.5G012900, Prupe.1G307400, Prupe.8G024400, Prupe.1G240700, Prupe.1G235400, Prupe.7G144400, Prupe.2G148000, Prupe.1G236400, Prupe.6G344800, Prupe.4G223400,
Prupe.8G248000, Prupe.1G220000, Prupe.1G018100, Prupe.1G075500, Prupe.1G477500, Prupe.1G375200, Prupe.8G267600, Prupe.5G009400, Prupe.4G121800, Prupe.6G094600, Prupe.1G252500, Prupe.3G060400, Prupe.6G261600, Prupe.5G009100, Prupe.4G108200, Prupe.1G379000, Prupe.6G322400, Prupe.2G124100, Prupe.7G107900, Prupe.1G532100, Prupe.7G162600, Prupe.5G207400, Prupe.7G072800, Prupe.1G400100, Prupe.8G070100,
Prupe.1G452400, Prupe.8G024000, Prupe.2G216200, Prupe.7G114200, Prupe.1G486000, Prupe.1G247800, Prupe.2G178200, Prupe.6G104800, Prupe.8G221600, Prupe.1G423000, Prupe.6G317700, Prupe.2G082600, Prupe.3G071900, Prupe.1G115500, Prupe.5G200000, Prupe.1G403300, Prupe.8G006000, Prupe.3G180300, Prupe.5G153800, Prupe.2G277800, Prupe.6G341900, Prupe.1G320900, Prupe.1G311300, Prupe.1G457500, Prupe.7G037800,
Prupe.5G028400, Prupe.7G164200, Prupe.3G144000, Prupe.1G004100, Prupe.1G393500, Prupe.2G120400, Prupe.3G090900, Prupe.2G011600, Prupe.8G082200, Prupe.5G152100, Prupe.7G136600, Prupe.6G146200, Prupe.7G091800, Prupe.5G145500, Prupe.6G063500, Prupe.1G577500, Prupe.1G393200, Prupe.3G175900, Prupe.2G245900, Prupe.5G052300, Prupe.4G026700, Prupe.5G060900, Prupe.6G267000, Prupe.1G482800, Prupe.6G096800,
Prupe.1G332100, Prupe.7G153700, Prupe.1G535700, Prupe.1G221400, Prupe.2G326400, Prupe.1G130300, Prupe.1G488200, Prupe.8G162700, Prupe.5G072600, Prupe.2G247800, Prupe.5G199500, Prupe.6G283300, Prupe.7G149000, Prupe.3G028600, Prupe.1G493400, Prupe.7G065600, Prupe.4G069000, Prupe.8G087000
